Organism: Vaccinium macrocarpon
Source: MapMan bin assignment (PLAZA 5.0)

ATPase component (1):
vmacro05953

Component (2):
vmacro22821, vmacro00516

MapMan bin: Cell cycle organisation > mitosis and meiosis > meiotic recombination > meiotic crossover > FIGL1-FLIP meiotic crossover regulator complex
Identifier: 13.3.5.5.5
Parent bin: Cell cycle organisation > mitosis and meiosis > meiotic recombination > meiotic crossover
Child terms with annotated genes: Cell cycle organisation > mitosis and meiosis > meiotic recombination > meiotic crossover > FIGL1-FLIP meiotic crossover regulator complex > ATPase component FIGL1 (1); Cell cycle organisation > mitosis and meiosis > meiotic recombination > meiotic crossover > FIGL1-FLIP meiotic crossover regulator complex > component FLIP (2)
